Non-phosphorylated Entner-Doudoroff pathway in Pelagovum pacificum SM1903

Genome GCF_016134045.1 (Alphaproteobacteria); 10 of 11 orthologous groups present.

- Gdh, Glucose 1-dehydrogenase (COG1063; EC 1.1.1.47): I8N54_RS07105 (WP_140193226.1, 335 aa), I8N54_RS11430 (WP_140192437.1, 336 aa), I8N54_RS14075 (WP_140197438.1, 343 aa), I8N54_RS15550 (WP_140196134.1, 348 aa)
  (1) D-glucose + NADP(+) = D-glucono-1,5-lactone + NADPH + H(+). (2) D-glucose + NAD(+) = D-glucono-1,5-lactone + NADH + H(+)
- Gld, Glucose 1-dehydrogenase (COG2303; EC 1.1.5.9): I8N54_RS00955 (WP_140194374.1, 495 aa), I8N54_RS04275 (WP_140193754.1, 552 aa), I8N54_RS14345 (WP_140197388.1, 747 aa)
  a quinone + D-glucose = D-glucono-1,5-lactone + a quinol
- Gnl, Gluconolactonase (COG3386; EC 3.1.1.17): I8N54_RS16565 (WP_140196474.1, 277 aa)
  D-glucono-1,5-lactone + H2O = D-gluconate + H(+)
- GntK, Gluconate kinase (COG3265; EC 2.7.1.12): I8N54_RS18070 (WP_197097583.1, 167 aa)
  D-gluconate + ATP = 6-phospho-D-gluconate + ADP + H(+)
- GntF, Gluconate kinase (COG1070; EC 2.7.1.12): I8N54_RS03165 (WP_140193961.1, 483 aa), I8N54_RS04465 (WP_140193716.1, 459 aa), I8N54_RS07320 (WP_140193188.1, 478 aa), I8N54_RS11330 (WP_140192456.1, 540 aa)
  D-gluconate + ATP = 6-phospho-D-gluconate + ADP + H(+)
- Gad, Gluconate dehydratase (COG4948; EC 4.2.1.39): I8N54_RS01420 (WP_140194291.1, 317 aa), I8N54_RS02740 (WP_140194037.1, 388 aa), I8N54_RS02750 (WP_140194035.1, 396 aa), I8N54_RS03370 (WP_140193922.1, 410 aa), I8N54_RS11530 (WP_140192417.1, 369 aa), I8N54_RS15615 (WP_140196158.1, 412 aa), I8N54_RS16450 (WP_140196434.1, 402 aa), I8N54_RS18865 (WP_140195032.1, 383 aa)
  D-gluconate = 2-dehydro-3-deoxy-D-gluconate + H2O
- CutA, Glyceraldehyde dehydrogenase large chain (COG1529; EC 1.2.99.8): I8N54_RS03265 (WP_140193941.1, 765 aa), I8N54_RS07165 (WP_140193216.1, 727 aa), I8N54_RS10035 (WP_140192699.1, 772 aa), I8N54_RS10255 (WP_140192660.1, 814 aa), I8N54_RS12305 (WP_140197144.1, 746 aa), I8N54_RS18310 (WP_140195236.1, 747 aa)
  D-glyceraldehyde + A + H2O = (R)-glycerate + AH2 + H(+)
- CutB, Glyceraldehyde dehydrogenase medium chain (COG1319; EC 1.2.99.8): I8N54_RS07160 (WP_140193217.1, 334 aa), I8N54_RS10250 (WP_140192661.1, 262 aa), I8N54_RS18315 (WP_140195234.1, 351 aa)
  D-glyceraldehyde + A + H2O = (R)-glycerate + AH2 + H(+)
- CutC, Glyceraldehyde dehydrogenase small chain (COG2080; EC 1.2.99.8): I8N54_RS07155 (WP_140193218.1, 167 aa), I8N54_RS10040 (WP_197097427.1, 153 aa), I8N54_RS10260 (WP_140192659.1, 161 aa), I8N54_RS12310 (WP_140197145.1, 153 aa), I8N54_RS18320 (WP_140195232.1, 165 aa)
  D-glyceraldehyde + A + H2O = (R)-glycerate + AH2 + H(+)
- GckA, Glycerate 2-kinase (COG2379; EC 2.7.1.165): I8N54_RS07330 (WP_232790446.1, 393 aa)
  (R)-glycerate + ATP = (2R)-2-phosphoglycerate + ADP + H(+)
Not found in this genome: GarK (COG1929)
